Polyketide sugar unit biosynthesis - Mycolicibacterium monacense
KEGG pathway mmon00523
Organism: Mycolicibacterium monacense (Prokaryotes > Bacteria > Actinomycetota > Mycolicibacterium)
Derived from the reference map by orthology, which does not show that the pathway is active here.
Class: Metabolism > Metabolism of terpenoids and polyketides

dTDP-L-Rha biosynthesis, Glc-1P => dTDP-L-Rha (module M00793, complete in this genome):
1) D-Glucose 1-phosphate => dTDP-glucose. dTTP + D-Glucose 1-phosphate <=> Diphosphate + dTDP-glucose (R02328, EC 2.7.7.24). Catalysed by glucose-1-phosphate thymidylyltransferase: rfbA (EWR22_02345), rfbA (EWR22_05090).
2) dTDP-glucose => dTDP-4-oxo-6-deoxy-D-glucose. dTDP-glucose <=> dTDP-4-oxo-6-deoxy-D-glucose + H2O (R06513, EC 4.2.1.46). Catalysed by dTDP-glucose 4,6-dehydratase: rfbB (EWR22_05085), rfbB (EWR22_05705).
3) dTDP-4-oxo-6-deoxy-D-glucose <=> dTDP-4-dehydro-beta-L-rhamnose (R06514, EC 5.1.3.13). Catalysed by dTDP-4-dehydrorhamnose 3,5-epimerase: rfbC (EWR22_05700); dTDP-4-dehydrorhamnose 3,5-epimerase/reductase: rfbD (EWR22_05080).
4) dTDP-4-dehydro-beta-L-rhamnose => dTDP-L-rhamnose. dTDP-L-rhamnose + NADP+ <=> dTDP-4-dehydro-beta-L-rhamnose + NADPH + H+ (R02777, EC 1.1.1.133). Catalysed by dTDP-4-dehydrorhamnose reductase: rfbD (EWR22_07015); dTDP-4-dehydrorhamnose 3,5-epimerase/reductase: rfbD.

Further reactions:
* dTDP-6-deoxy-beta-L-talose <=> dTDP-L-rhamnose (R10279, EC 5.1.3.25). Catalysed by dTDP-L-rhamnose 4-epimerase: EWR22_03695.

Compounds on the reference map, across all species:
D-Glucose 1-phosphate; dTDP-4-dehydro-beta-L-rhamnose; dTDP-glucose; dTDP-6-deoxy-beta-L-talose; dTDP-L-rhamnose; dTDP-4-amino-4,6-dideoxy-D-glucose; dTDP-D-glucuronate; dTDP-3,4-dioxo-2,6-dideoxy-D-glucose; dTDP-D-fucose; dTDP-4-dimethylamino-4,6-dideoxy-5-C-methyl-D-allose; dTDP-4-oxo-5-C-methyl-L-rhamnose; dTDP-4-amino-4,6-dideoxy-5-C-methyl-D-allose; dTDP-4-oxo-6-deoxy-D-glucose; dTDP-3-oxo-6-deoxy-D-glucose; dTDP-3-oxo-4,6-dideoxy-D-glucose; dTDP-3-amino-3,4,6-trideoxy-D-glucose; dTDP-D-desosamine; dTDP-6-deoxy-D-allose; dTDP-3-methyl-4-oxo-2,6-dideoxy-L-allose; dTDP-L-mycarose; Maltol; dTDP-L-megosamine; dTDP-L-olivose; dTDP-L-oleandrose; dTDP-4-oxo-2,6-dideoxy-D-glucose; dTDP-3-amino-3,6-dideoxy-D-glucose; dTDP-4-oxo-6-deoxy-D-allose; dTDP-4-oxo-2,6-dideoxy-L-mannose; dTDP-4-oxo-2,6-dideoxy-D-allose; dTDP-D-mycaminose; dTDP-3-amino-2,3,6-trideoxy-4-keto-D-glucose; dTDP-5-dimethyl-L-lyxose; dTDP-3-oxo-2,6-dideoxy-D-glucose; dTDP-2,6-dideoxy-D-kanosamine; dTDP-D-angolosamine; dTDP-4-oxo-2,3,6-trideoxy-D-glucose; dTDP-4-amino-2,3,4,6-tetradeoxy-D-glucose; dTDP-D-forosamine; dTDP-3-methyl-4-oxo-2,6-dideoxy-D-glucose; dTDP-3-amino-3,6-dideoxy-alpha-D-galactopyranose; dTDP-3-dimethylamino-3,6-dideoxy-alpha-D-galactopyranose; dTDP-3-dehydro-6-deoxy-alpha-D-galactopyranose; dTDP-3-acetamido-3,6-dideoxy-alpha-D-galactopyranose; dTDP-alpha-D-fucofuranose; dTDP-3-O-methyl-4-oxo-2,6-dideoxy-L-mannose; dTDP-3-N,N-dimethylamino-2,3,6-trideoxy-4-keto-D-glucose; dTDP-3-N,N-dimethylamino-4-oxo-2,3,6-trideoxy-L-allose; dTDP-4-hydroxyamino-4,6-dideoxy-alpha-D-glucose; dTDP-4-deoxy-4-thio-alpha-D-digitoxose; dTDP-3-O-methyl-beta-L-rhamnose; dTDP-4-oxo-alpha-D-xylose; dTDP-4-oxo-2-deoxy-alpha-D-pentos-2-ene; dTDP-4-oxo-2-deoxy-beta-L-xylose; dTDP-4-amino-2,4-dideoxy-beta-L-xylose; dTDP-4-methylamino-2,4-dideoxy-beta-L-xylose; dTDP-4-ethylamino-3-O-methyl-2,4-dideoxy-L-threo-pentopyranose; dTDP-3-methyl-4-oxo-alpha-D-ribopyranose; dTDP-madurosamine

Modules complete in this genome:
* dTDP-L-Rha biosynthesis, Glc-1P => dTDP-L-Rha (M00793)

Related pathways:
* Novobiocin biosynthesis; Amino sugar and nucleotide sugar metabolism; Streptomycin biosynthesis; Biosynthesis of enediyne antibiotics
